Pathway: Steroid degradation - Sporosarcina oncorhynchi
KEGG pathway sow00984
Organism: Sporosarcina oncorhynchi (Prokaryotes > Bacteria > Bacilli > Sporosarcina)
Derived from the reference map by orthology, which does not show that the pathway is active here.
Class: Metabolism > Xenobiotics biodegradation and metabolism

[Reactions]
* Androstenedione => Androsta-1,4-diene-3,17-dione. Androstenedione + Acceptor <=> Androsta-1,4-diene-3,17-dione + Reduced acceptor (R09884, EC 1.3.99.4). Catalysed by 3-oxosteroid 1-dehydrogenase: QWT69_16795.
* 3-[(3aS,4S,5R,7aS)-5-Hydroxy-7a-methyl-1-oxooctahydro-1H-inden-4-yl]-3-oxopropanoyl-CoA => Acetyl-CoA + (3aS,4S,5R,7aS)-5-Hydroxy-7a-methyl-1-oxooctahydro-1H-indene-4-carboxyl-CoA. 3-[(3aS,4S,5R,7aS)-5-Hydroxy-7a-methyl-1-oxooctahydro-1H-inden-4-yl]-3-oxopropanoyl-CoA + CoA <=> (3aS,4S,5R,7aS)-5-Hydroxy-7a-methyl-1-oxooctahydro-1H-indene-4-carboxyl-CoA + Acetyl-CoA (R13479, EC 2.3.1.16). Catalysed by acetyl-CoA acyltransferase: QWT69_01360, QWT69_11045.
* 9-Carboxy-6-methyl-3,7-dioxononanoyl-CoA => Acetyl-CoA + 7-Carboxy-4-methyl-5-oxoheptanoyl-CoA. 9-Carboxy-6-methyl-3,7-dioxononanoyl-CoA + CoA <=> 7-Carboxy-4-methyl-5-oxoheptanoyl-CoA + Acetyl-CoA (R13483, EC 2.3.1.16). Catalysed by acetyl-CoA acyltransferase: QWT69_01360, QWT69_11045.
* 3,24-Dioxocholest-4-en-26-oyl-CoA => Propanoyl-CoA + 3-Oxochol-4-en-24-oyl-CoA. 3,24-Dioxocholest-4-en-26-oyl-CoA + CoA <=> 3-Oxochol-4-en-24-oyl-CoA + Propanoyl-CoA (R13467, EC 2.3.1.16). Catalysed by acetyl-CoA acyltransferase: QWT69_01360, QWT69_11045.
* 3,22-Dioxochol-4-en-24-oyl-CoA => Acetyl-CoA + 3-Oxopregnene-20-carboxyl-CoA. 3,22-Dioxochol-4-en-24-oyl-CoA + CoA <=> 3-Oxopregnene-20-carboxyl-CoA + Acetyl-CoA (R13471, EC 2.3.1.16). Catalysed by acetyl-CoA acyltransferase: QWT69_01360, QWT69_11045.
